One subsystem of AGORA2 Paeniclostridium sordellii SSCC18838, a genome-scale metabolic model of Paeniclostridium sordellii SSCC18838, version 2.01: 3 reactions and 1 gene.
Reactions are grouped by the subsystem they have in other AGORA2 strains.

reaction | equation | compartment | EC | gene rule | PMID
a-galactosidase (melibiose) | H2O + Melibiose => D-Galactose + D-glucose | cytoplasm | 3.2.1.22 | Paeniclostridium_sordellii_SSCC18838__.RAST.CDS.1717 | -
a-galactosidase (stachyose) | H2O + Stachyose <=> D-Galactose + Raffinose | cytoplasm | 3.2.1.22 | Paeniclostridium_sordellii_SSCC18838__.RAST.CDS.1717 | -
Raffinose galactohydrolase | H2O + Raffinose => D-Galactose + Sucrose | cytoplasm | 3.2.1.22 | Paeniclostridium_sordellii_SSCC18838__.RAST.CDS.1717 | -

Subsystem: Plant polysaccharide degradation